Protein homeostasis > proteolysis > serine-type peptidase activities > S8-class protease (subtilisin) families > protease (SBT3)
Schrenkiella parvula, MapMan bin assignment (PLAZA 5.0)

Identifier: 19.4.2.1.3
Parent bin: Protein homeostasis > proteolysis > serine-type peptidase activities > S8-class protease (subtilisin) families

Genes assigned to this bin (9):
Sp1g28020, Sp1g28050, Sp5g21270, Sp5g21280, Sp6g06870, Sp6g31650, Sp7g19400, Sp7g19410, Sp7g19750
